AGORA2 Lactobacillus gasseri ERR1204024: Squalene and cholesterol synthesis
Organism: Lactobacillus gasseri ERR1204024
5 reactions and 5 genes.
Reactions are grouped by the subsystem they have in other AGORA2 strains.

1. Hydroxymethylglutaryl CoA synthase, EC 2.3.3.10
   Coenzyme A + proton + Hydroxymethylglutaryl-CoA ⇌ Acetoacetyl-CoA + Acetyl-CoA + Water  (cytoplasm)
   Genes: ERR1204024.contigs.RAST.CDS.306

2. Mevalonate Kinase (ATP) Cytosol
   ATP + (R)-mevalonate → (R)-5-phosphonatomevalonate(3-) + ADP + proton  (cytoplasm)
   Genes: ERR1204024.contigs.RAST.CDS.1363

3. Phosphomevalonate Kinase, Cytosol
   (R)-5-phosphonatomevalonate(3-) + ATP → (R)-5-Diphosphomevalonate + ADP  (cytoplasm)
   Genes: ERR1204024.contigs.RAST.CDS.1361

4. Diphosphomevalonate Decarboxylase, Cytosol
   (R)-5-Diphosphomevalonate + ATP → ADP + Carbon dioxide + Isopentenyl diphosphate + hydrogenphosphate  (cytoplasm)
   Genes: ERR1204024.contigs.RAST.CDS.1362

5. Isopentenyl-Diphosphate D-Isomerase, EC 5.3.3.2
   Isopentenyl diphosphate ⇌ Dimethylallyl diphosphate  (cytoplasm)
   Genes: ERR1204024.contigs.RAST.CDS.1360

Genes: ERR1204024.contigs.RAST.CDS.1362, ERR1204024.contigs.RAST.CDS.306, ERR1204024.contigs.RAST.CDS.1360, ERR1204024.contigs.RAST.CDS.1363, ERR1204024.contigs.RAST.CDS.1361